Organism: Nitritalea halalkaliphila LW7. Proteins placed by automatic annotation (unreviewed entries).

Sub-pathway: (S)-dihydroorotate from bicarbonate
Step 1 of 3: carbamoyl-phosphate synthase (glutamine-hydrolyzing) (EC 6.3.5.5); glutaminase (EC 3.5.1.2). Genes: carA (A3SI_01086, I5CA01)
  hydrogencarbonate + L-glutamine + 2 ATP + H2O = carbamoyl phosphate + L-glutamate + 2 ADP + phosphate + 2 H(+) [RHEA:18633]
  L-glutamine + H2O = L-glutamate + NH4(+) [RHEA:15889]

Sub-pathway: orotate from (S)-dihydroorotate (quinone route)
Step 1 of 1: dihydroorotate dehydrogenase (quinone) (EC 1.3.5.2). Genes: A3SI_15341 (I5BZ11)
  (S)-dihydroorotate + a quinone = orotate + a quinol [RHEA:30187]

Sub-pathway: UMP from orotate
Step 1 of 2: orotate phosphoribosyltransferase (EC 2.4.2.10). Genes: pyrE (A3SI_02598, I5C9C7)
  orotidine 5'-phosphate + diphosphate = orotate + 5-phospho-alpha-D-ribose 1-diphosphate [RHEA:10380]
Step 2 of 2: orotidine-5'-phosphate decarboxylase (EC 4.1.1.23). Genes: A3SI_15366 (I5BZ14)
  orotidine 5'-phosphate + H(+) = UMP + CO2 [RHEA:11596]

Not placed at a step:
Other members. Genes: pyrB (A3SI_14179, I5BZX3)

Pathway: UMP biosynthesis via de novo pathway (pyrimidine metabolism) in Nitritalea halalkaliphila LW7.
